Sec pathway in Caloramator E03

Genome GCF_006016075.1 (Clostridia); 7 of 9 orthologous groups present.

- SecA, Preprotein translocase subunit SecA (COG0653): FDN13_RS09565 (WP_138979989.1, 833 aa)
- SecE, Preprotein translocase subunit SecE (COG0690): FDN13_RS09000 (WP_138979887.1, 76 aa)
- SecG, Protein translocase subunit SecG (COG1314): FDN13_RS13640 (WP_138980901.1, 78 aa)
- SecY, Preprotein translocase subunit SecY (COG0201): FDN13_RS09180 (WP_138979918.1, 424 aa)
- Srp, Signal recognition particle GTPase Srp/Ffh (COG0541): FDN13_RS00250 (WP_138978333.1, 446 aa)
- FtsY, Signal recognition particle GTPase FtsY (COG0552): FDN13_RS00240 (WP_138978332.1, 301 aa)
- YidC, Membrane protein insertase Oxa1/YidC/SpoIIIJ (COG0706): FDN13_RS07700 (WP_138979668.1, 224 aa)
Not found in this genome: SecB (COG1952), Oxa1 (COG1422)
